One subsystem of Gut microbiome atlas model msp_1519, a genome-scale metabolic model of unclassified Flavonifractor (metagenomic species pangenome msp_1519): 5 reactions.
The model file names no subsystems; reactions are grouped by the subsystem or pathway that their identifiers have in BiGG, VMH, KEGG or MetaCyc, so a group may be only a fragment of its pathway.

1. ATP:pyridoxal 5'-phosphotransferase, EC 2.7.1.35
   ATP + Pyridoxal => ADP + Pyridoxal phosphate  (cytosol)

2. ATP:pyridoxal 5'-phosphotransferase, EC 2.7.1.35
   ATP + Pyridoxol => ADP + Pyridoxine phosphate  (cytosol)

3. ATP:pyridoxal 5'-phosphotransferase, EC 2.7.1.35
   ATP + PM => ADP + Pyridoxamine phosphate  (cytosol)

4. O-Phospho-4-hydroxy-L-threonine:2-oxoglutarate aminotransferase, EC 2.6.1.52
   2-Oxoglutarate + 4-(Phosphonooxy)-threonine <=> L-Glutamate + 2-Oxo-3-hydroxy-4-phosphobutanoate  (cytosol)

5. O-Phospho-4-hydroxy-L-threonine phospho-lyase (adding water), EC 4.2.3.1
   H2O + 4-(Phosphonooxy)-threonine => Phosphate + H+ + 4-Hydroxy-L-threonine  (cytosol)

Subsystem: Vitamin B6 metabolism